MapMan bin: Protein biosynthesis > aminoacyl-tRNA synthetase activities > asparagine-tRNA ligase
Species: Oryza sativa Kitaake
Database: MapMan bin assignment (PLAZA 5.0)
Identifier: 17.2.3
Parent bin: Protein biosynthesis > aminoacyl-tRNA synthetase activities

Genes assigned to this bin (3):
- OsKitaake01g170900
- OsKitaake07g143500
- OsKitaake12g106200
